CRISPR-Cas system in Candidatus Paracaedibacter acanthamoebae

Genome GCF_000742835.1 (Alphaproteobacteria); 1 of 46 orthologous groups present.

- Csa3, CRISPR-associated protein Csa3, CARF domain (COG3415): ID47_RS11670 (WP_051908620.1, 207 aa), ID47_RS11945 (WP_051908741.1, 161 aa)
Not found in this genome: Cas3 (COG1203), Csm5 (COG1332), Cmr4 (COG1336), Csm3 (COG1337), Cas2 (COG1343), Cas10 (COG1353), Cmr1 (COG1367), Csm2 (COG1421), Cas4 (COG1468), Csx1 (COG1517), Cas1 (COG1518), Csm4 (COG1567), Cas6 (COG1583), Cmr6 (COG1604), Cas5 (COG1688), Cmr3 (COG1769), Cas7 (COG1857), Cas3 (COG2254), Cmr5 (COG3337), Cas9 (COG3513), Cas7 (COG3649), Csm6 (COG4006), Cas4 (COG4343), Cas6a (COG5551), Cas10d (COG5930), Cas12a (COG5931), Cas3f (COG5932), Cas5f (COG5933), Cas6e (COG5934), Cas6f (COG5935), Cas7f (COG5936), Cas8a4 (COG5937), Cas8b1 (COG5938), Cas8b2 (COG5939), Cas8b3 (COG5940), Cas8c (COG5941), Cas8e (COG5942), Cas8f (COG5943), Cas8g1 (COG5944), Csb1gr7 (COG5945), Csb5gr5 (COG5946), Csc1gr5 (COG5947), Csc2gr7 (COG5948), Cse2gr11 (COG5949), Csx10gr5 (COG5950)
